MapMan bin: Photosynthesis > photophosphorylation > cytochrome b6/f complex > apocytochrome b component PetB
Species: Sorghum bicolor
Database: MapMan bin assignment (PLAZA 5.0)
Identifier: 1.1.2.2
Parent bin: Photosynthesis > photophosphorylation > cytochrome b6/f complex

Genes assigned to this bin (1):
- Sobic.003G168700
